SPI1: predicted functional interactions
Reactome functional interaction network. Organism: Homo sapiens.

SPI1 has a predicted functional interaction (classifier score) with CCR1 (0.90), CD14 (0.91), CD180 (0.89), CD4 (0.89), CSF1R (0.90), FCER1G (0.92), FGR (0.88), HAVCR2 (0.89), HCK (0.96), HOXA10 (0.91), IRF4 (0.91), LILRB4 (0.91), OSCAR (0.88), RASGRP4 (0.89), SIN3A (0.91), TFEC (0.90), TYROBP (0.93).